EMBL GEMs Zooshikella ganghwensis DSM 15267: Glutamate metabolism
Organism: Zooshikella ganghwensis DSM 15267
5 reactions and 8 genes.
The model file names no subsystems; reactions are grouped by the subsystem or pathway that their identifiers have in BiGG, VMH, KEGG or MetaCyc, so a group may be only a fragment of its pathway.

reaction | equation | compartment | EC | gene rule | PMID
GLUNpp: Glutaminase | L-Glutamine + H2O => L-Glutamate + Ammonium | periplasm | 6.3.5.5 | WP_084611164.1 | -
GLNS: Glutamine synthetase | ATP + L-Glutamate + Ammonium => ADP + L-Glutamine + H+ + Phosphate | cytosol | 6.3.1.2 | WP_027707025.1 or WP_027708762.1 | -
GLUN: Glutaminase | L-Glutamine + H2O => L-Glutamate + Ammonium | cytosol | 6.3.5.5 | WP_027708237.1 or WP_027709063.1 | -
GLUDxi: Glutamate dehydrogenase  NAD | L-Glutamate + H2O + Nicotinamide adenine dinucleotide => 2-Oxoglutarate + H+ + Nicotinamide adenine dinucleotide - reduced + Ammonium | cytosol | 1.4.1.4 | WP_027707920.1 | -
GLUSy: Glutamate synthase (NADPH) | 2-Oxoglutarate + L-Glutamine + H+ + Nicotinamide adenine dinucleotide phosphate - reduced => 2 L-Glutamate + Nicotinamide adenine dinucleotide phosphate | cytosol | 1.4.1.13 | WP_027708685.1 and WP_027708686.1 | -

Genes: WP_027707025.1, WP_027708762.1, WP_027707920.1, WP_027708237.1, WP_027709063.1, WP_084611164.1, WP_027708685.1, WP_027708686.1